EMBL GEMs Oscillatoriales cyanobacterium JSC 12: Murein Recycling
Organism: Oscillatoriales cyanobacterium JSC 12
33 reactions and 19 genes.
The model file names no subsystems; reactions are grouped by the subsystem or pathway that their identifiers have in BiGG, VMH, KEGG or MetaCyc, so a group may be only a fragment of its pathway.

1. D-alanine-D-alanine dipeptidase, EC 3.4.13.22
   D-Alanyl-D-alanine + H2O => 2 D-Alanine  (cytosol)
   Genes: WP_009554474.1

2. Murein D,D-endopeptidase (murein5px4p) (periplasm)
   H2O + Two disacharide linked murein units, pentapeptide crosslinked tetrapeptide (A2pm->D-ala) (middle of chain) => Two linked disacharide pentapeptide and tetrapeptide murein units (uncrosslinked, middle of chain)  (periplasm)
   Genes: WP_009554587.1 or WP_083881138.1

3. Murein D,D-endopeptidase (murein4px4px4p) (periplasm)
   H2O + Three disacharide linked murein units (tetrapeptide crosslinked tetrapeptide (A2pm->D-ala) & tetrapeptide corsslinked tetrapeptide (A2pm->D-ala)) (middle of chain) => Three disacharide linked murein units (tetrapeptide crosslinked tetrapeptide (A2pm->D-ala), one uncrosslinked tetrapaptide) (middle of chain)  (periplasm)
   Genes: WP_009554587.1 or WP_083881138.1

4. Murein lytic transglycosylase (murein4px4p4p) (periplasm)
   Three disacharide linked murein units (tetrapeptide crosslinked tetrapeptide (A2pm->D-ala), one uncrosslinked tetrapaptide) (middle of chain) => N-Acetyl-D-glucosamine(anhydrous)N-Acetylmuramyl-tetrapeptide + Two disacharide linked murein units, tetrapeptide corsslinked tetrapeptide (A2pm->D-ala) (middle of chain)  (periplasm)
   Genes: WP_009554688.1 or WP_009556546.1

5. N-Acetyl-D-glucosamine(anhydrous)N-Acetylmuramyl-tetrapeptide amidase (periplasm)
   N-Acetyl-D-glucosamine(anhydrous)N-Acetylmuramyl-tetrapeptide + H2O => L-alanine-D-glutamate-meso-2,6-diaminoheptanedioate-D-alanine + N-Acetyl-D-glucosamine(anhydrous)N-Acetylmuramic acid  (periplasm)
   Genes: WP_071525467.1

6. Tetrapeptide (LalaDgluMdapDala) transport via ABC system (periplasm)
   ATP [cytosol] + H2O [cytosol] + L-alanine-D-glutamate-meso-2,6-diaminoheptanedioate-D-alanine [periplasm] => L-alanine-D-glutamate-meso-2,6-diaminoheptanedioate-D-alanine [cytosol] + ADP [cytosol] + H+ [cytosol] + Phosphate [cytosol]

7. Tetrapeptide L,D-carboxypeptidase
   L-alanine-D-glutamate-meso-2,6-diaminoheptanedioate-D-alanine + H2O => L-alanine-D-glutamate-meso-2,6-diaminoheptanedioate + D-Alanine  (cytosol)
   Genes: WP_009554337.1 or WP_009555182.1

8. L-alanyl-gamma-D-glutamyl-meso-diaminopimelate hydrolase
   L-alanine-D-glutamate-meso-2,6-diaminoheptanedioate + H2O => Meso-2,6-Diaminoheptanedioate + L-alanine-D-glutamate  (cytosol)

9. L-alanyl-gamma-glutamate epimerase, EC 5.1.1.20
   L-alanine-D-glutamate <=> L-alanine-L-glutamate  (cytosol)
   Genes: WP_009556995.1

10. L-alanyl-gamma-L-glutamate peptidase, EC 3.4.13.18
   L-alanine-L-glutamate + H2O => L-Alanine + L-Glutamate  (cytosol)

11. UDP-N-acetylmuramate:L-alanyl-gamma-D-glutamyl-meso-diaminopimelate ligase
   L-alanine-D-glutamate-meso-2,6-diaminoheptanedioate + ATP + UDP-N-acetylmuramate => ADP + H+ + Phosphate + UDP-N-acetylmuramoyl-L-alanyl-D-gamma-glutamyl-meso-2,6-diaminopimelate  (cytosol)

12. GlcNAc-anhMurNAc transport in via proton symport (periplasm)
   N-Acetyl-D-glucosamine(anhydrous)N-Acetylmuramic acid [periplasm] + H+ [periplasm] => N-Acetyl-D-glucosamine(anhydrous)N-Acetylmuramic acid [cytosol] + H+ [cytosol]
   Genes: WP_009769031.1

13. N-Acetyl-D-glucosamine(anhydrous)N-Acetylmuramyl beta -1,4-N-acetylglucosaminidase
   N-Acetyl-D-glucosamine(anhydrous)N-Acetylmuramic acid + H2O => N-Acetyl-D-glucosamine + 1,6-anhydrous-N-Acetylmuramate  (cytosol)
   Genes: WP_009767654.1 or WP_009769286.1

14. N-acetylglucosamine kinase, EC 2.7.1.59
   N-Acetyl-D-glucosamine + ATP => N-Acetyl-D-glucosamine 6-phosphate + ADP + H+  (cytosol)

15. 1,6-anhydrous-N-Acetylmuramate kinase
   1,6-anhydrous-N-Acetylmuramate + ATP + H2O => N-acetylmuramate 6-phosphate + ADP + H+  (cytosol)
   Genes: WP_009554496.1

16. GlcNAc-anhMurNAc tetrapeptide transport in via proton symport (periplasm)
   N-Acetyl-D-glucosamine(anhydrous)N-Acetylmuramyl-tetrapeptide [periplasm] + H+ [periplasm] => N-Acetyl-D-glucosamine(anhydrous)N-Acetylmuramyl-tetrapeptide [cytosol] + H+ [cytosol]
   Genes: WP_009769031.1

17. N-Acetyl-D-glucosamine(anhydrous)N-Acetylmuramyl-tetrapeptide amidase
   N-Acetyl-D-glucosamine(anhydrous)N-Acetylmuramyl-tetrapeptide + H2O => L-alanine-D-glutamate-meso-2,6-diaminoheptanedioate-D-alanine + N-Acetyl-D-glucosamine(anhydrous)N-Acetylmuramic acid  (cytosol)
   Genes: WP_071525467.1 or WP_083881196.1

18. N-Acetyl-D-glucosamine(anhydrous)N-Acetylmuramyl-tetrapeptide L,D-carboxypeptidase
   N-Acetyl-D-glucosamine(anhydrous)N-Acetylmuramyl-tetrapeptide + H2O => D-Alanine + N-Acetyl-D-glucosamine(anhydrous)N-Acetylmuramyl-tripeptide  (cytosol)
   Genes: WP_009554337.1 or WP_009555182.1

19. N-Acetyl-D-glucosamine(anhydrous)N-Acetylmuramyl-tripeptide amidase
   N-Acetyl-D-glucosamine(anhydrous)N-Acetylmuramyl-tripeptide + H2O => L-alanine-D-glutamate-meso-2,6-diaminoheptanedioate + N-Acetyl-D-glucosamine(anhydrous)N-Acetylmuramic acid  (cytosol)
   Genes: WP_071525467.1 or WP_083881196.1

20. N-Acetyl-D-glucosamine(anhydrous)N-Acetylmuramyl-tripeptide beta -1,4-N-acetylglucosaminidase
   N-Acetyl-D-glucosamine(anhydrous)N-Acetylmuramyl-tripeptide + H2O => N-Acetyl-D-glucosamine + 1,6-anhydrous-N-Acetylmuramyl-tripeptide  (cytosol)
   Genes: WP_009767654.1 or WP_009769286.1

21. Anhydrous-N-Acetylmuramyl-tripeptide amidase
   1,6-anhydrous-N-Acetylmuramyl-tripeptide + H2O => L-alanine-D-glutamate-meso-2,6-diaminoheptanedioate + 1,6-anhydrous-N-Acetylmuramate  (cytosol)
   Genes: WP_071525467.1 or WP_083881196.1

22. N-Acetyl-D-glucosamine(anhydrous)N-Acetylmuramyl-tetrapeptide beta -1,4-N-acetylglucosaminidase
   N-Acetyl-D-glucosamine(anhydrous)N-Acetylmuramyl-tetrapeptide + H2O => N-Acetyl-D-glucosamine + 1,6-anhydrous-N-Acetylmuramyl-tetrapeptide  (cytosol)
   Genes: WP_009767654.1 or WP_009769286.1

23. Anhydrous-N-Acetylmuramyl-tetrapeptide amidase
   1,6-anhydrous-N-Acetylmuramyl-tetrapeptide + H2O => L-alanine-D-glutamate-meso-2,6-diaminoheptanedioate-D-alanine + 1,6-anhydrous-N-Acetylmuramate  (cytosol)
   Genes: WP_071525467.1 or WP_083881196.1

24. Anhydrous-N-Acetylmuramyl-tetrapeptide L,D-carboxypeptidase
   1,6-anhydrous-N-Acetylmuramyl-tetrapeptide + H2O => D-Alanine + 1,6-anhydrous-N-Acetylmuramyl-tripeptide  (cytosol)
   Genes: WP_009554337.1 or WP_009555182.1

25. Murein D,D-endopeptidase (murein4px4p) (periplasm)
   H2O + Two disacharide linked murein units, tetrapeptide corsslinked tetrapeptide (A2pm->D-ala) (middle of chain) => Two linked disacharide tetrapeptide murein units (uncrosslinked, middle of chain)  (periplasm)
   Genes: WP_009554587.1 or WP_083881138.1

26. Murein lytic transglycosylase (murein4p4p) (periplasm)
   Two linked disacharide tetrapeptide murein units (uncrosslinked, middle of chain) => 2 N-Acetyl-D-glucosamine(anhydrous)N-Acetylmuramyl-tetrapeptide  (periplasm)
   Genes: WP_009554688.1 or WP_009556546.1

27. Murein L,D-endopeptidase (murein3px3p) (periplasm)
   H2O + Two disacharide linked murein units, tripeptide crosslinked tripeptide (A2pm->A2pm) (middle of chain) => Two linked disacharide tripeptide murein units (uncrosslinked, middle of chain)  (periplasm)
   Genes: WP_009555067.1 or WP_009556055.1 or WP_009556164.1 or WP_036614652.1 or WP_036616912.1

28. Murein lytic transglycosylase (murein3p3p) (periplasm)
   Two linked disacharide tripeptide murein units (uncrosslinked, middle of chain) => 2 N-Acetyl-D-glucosamine(anhydrous)N-Acetylmuramyl-tripeptide  (periplasm)
   Genes: WP_009554688.1 or WP_009556546.1

29. N-Acetyl-D-glucosamine(anhydrous)N-Acetylmuramyl-tripeptide amidase (periplasm)
   N-Acetyl-D-glucosamine(anhydrous)N-Acetylmuramyl-tripeptide + H2O => L-alanine-D-glutamate-meso-2,6-diaminoheptanedioate + N-Acetyl-D-glucosamine(anhydrous)N-Acetylmuramic acid  (periplasm)
   Genes: WP_071525467.1

30. Tripeptide (LalaDgluMdap) transport via ABC system (periplasm)
   ATP [cytosol] + H2O [cytosol] + L-alanine-D-glutamate-meso-2,6-diaminoheptanedioate [periplasm] => L-alanine-D-glutamate-meso-2,6-diaminoheptanedioate [cytosol] + ADP [cytosol] + H+ [cytosol] + Phosphate [cytosol]

31. GlcNAc-anhMurNAc tripeptide transport in via proton symport (periplasm)
   N-Acetyl-D-glucosamine(anhydrous)N-Acetylmuramyl-tripeptide [periplasm] + H+ [periplasm] => N-Acetyl-D-glucosamine(anhydrous)N-Acetylmuramyl-tripeptide [cytosol] + H+ [cytosol]
   Genes: WP_009769031.1

32. Murein L,D-endopeptidase (murein5px3p) (periplasm)
   H2O + Two disacharide linked murein units, pentapeptide corsslinked tripeptide (A2pm->A2pm) (middle of chain) => Two linked disacharide pentapeptide and tripeptide murein units (uncrosslinked, middle of chain)  (periplasm)
   Genes: WP_009555067.1 or WP_009556055.1 or WP_009556164.1 or WP_036614652.1 or WP_036616912.1

33. Murein lytic transglycosylase (murein4p3p) (periplasm)
   Two linked disacharide tetrapeptide and tripeptide murein units (uncrosslinked, middle of chain) => N-Acetyl-D-glucosamine(anhydrous)N-Acetylmuramyl-tripeptide + N-Acetyl-D-glucosamine(anhydrous)N-Acetylmuramyl-tetrapeptide  (periplasm)
   Genes: WP_009554688.1 or WP_009556546.1

Genes: WP_009554337.1, WP_009555182.1, WP_071525467.1, WP_083881196.1, WP_009767654.1, WP_009769286.1, WP_009769031.1, WP_009554474.1, WP_009556995.1, WP_009554496.1, WP_009554587.1, WP_083881138.1, WP_009555067.1, WP_009556055.1, WP_009556164.1, WP_036614652.1, WP_036616912.1, WP_009554688.1, WP_009556546.1